Mureine biosynthesis in Mycetocola zhujimingii CGMCC 1.16372

Genome GCF_003065425.1 (Actinomycetota); 11 of 11 orthologous groups present.

- MurA, UDP-N-acetylglucosamine enolpyruvyl transferase (COG0766; EC 2.5.1.7): C3E77_RS09145 (WP_162924963.1, 455 aa)
  phosphoenolpyruvate + UDP-N-acetyl-alpha-D-glucosamine = UDP-N-acetyl-3-O-(1-carboxyvinyl)-alpha-D-glucosamine + phosphate
- MurB, UDP-N-acetylmuramate dehydrogenase (COG0812; 1.3.1.98): C3E77_RS02070 (WP_108390121.1, 374 aa)
  UDP-N-acetyl-alpha-D-muramate + NADP(+) = UDP-N-acetyl-3-O-(1-carboxyvinyl)-alpha-D-glucosamine + NADPH + H(+)
- MurC, UDP-N-acetylmuramate-alanine ligase (COG0773; EC 6.3.2.8): C3E77_RS06475 (WP_108390878.1, 465 aa)
  UDP-N-acetyl-alpha-D-muramate + L-alanine + ATP = UDP-N-acetyl-alpha-D-muramoyl-L-alanine + ADP + phosphate + H(+)
- MurD, UDP-N-acetylmuramoylalanine-D-glutamate ligase (COG0771; EC 6.3.2.9): C3E77_RS06460 (WP_108390875.1, 505 aa)
  UDP-N-acetyl-alpha-D-muramoyl-L-alanine + D-glutamate + ATP = UDP-N-acetyl-alpha-D-muramoyl-L-alanyl-D-glutamate + ADP + phosphate + H(+)
- MurE, UDP-N-acetylmuramyl tripeptide synthase (COG0769; EC 6.3.2.13): C3E77_RS04390 (WP_234031292.1, 509 aa), C3E77_RS07690 (WP_146188051.1, 431 aa)
  UDP-N-acetyl-alpha-D-muramoyl-L-alanyl-D-glutamate + meso-2,6-diaminopimelate + ATP = UDP-N-acetyl-alpha-D-muramoyl-L-alanyl-gamma-D-glutamyl-meso-2,6-diaminopimelate + ADP + phosphate + H(+)
- MurF, UDP-N-acetylmuramyl pentapeptide synthase (COG0770; EC 6.3.2.10): C3E77_RS06450 (WP_108390873.1, 471 aa)
  UDP-N-acetyl-alpha-D-muramoyl-L-alanyl-gamma-D-glutamyl-L-lysine + D-alanyl-D-alanine + ATP = UDP-N-acetyl-alpha-D-muramoyl-L-alanyl-gamma-D-glutamyl-L-lysyl-D-alanyl-D-alanine + ADP + phosphate + H(+)
- Rfe, UDP-N-acetylmuramyl pentapeptide phosphotransferase/UDP-N-acetylglucosamine-1-phosphate transferase (COG0472; EC 2.7.8.13): C3E77_RS04265 (WP_108390490.1, 443 aa), C3E77_RS06455 (WP_108390874.1, 364 aa)
  UDP-N-acetyl-alpha-D-muramoyl-L-alanyl-gamma-D-glutamyl-L-lysyl-D-alanyl-D-alanine + di-trans,octa-cis-undecaprenyl phosphate = Mur2Ac(oyl-L-Ala-gamma-D-Glu-L-Lys-D-Ala-D-Ala)-di-trans,octa-cis-undecaprenyl diphosphate + UMP
- MurG, UDP-N-acetylglucosamine:LPS N-acetylglucosamine transferase (COG0707; EC 2.4.1.227): C3E77_RS06470 (WP_108390877.1, 358 aa)
  Mur2Ac(oyl-L-Ala-gamma-D-Glu-L-Lys-D-Ala-D-Ala)-di-trans,octa-cis-undecaprenyl diphosphate + UDP-N-acetyl-alpha-D-glucosamine = beta-D-GlcNAc-(1->4)-Mur2Ac(oyl-L-Ala-gamma-D-Glu-L-Lys-D-Ala-D-Ala)-di-trans,octa-cis-undecaprenyl diphosphate + UDP + H(+)
- MurI, Glutamate racemase (COG0796; EC 5.1.1.3): C3E77_RS09555 (WP_108391425.1, 278 aa)
  L-glutamate = D-glutamate
- DdlA, D-alanine-D-alanine ligase (COG1181; EC 6.3.2.4): C3E77_RS09130 (WP_108391352.1, 368 aa), C3E77_RS15090 (WP_108392822.1, 317 aa)
  2 D-alanine + ATP = D-alanyl-D-alanine + ADP + phosphate + H(+)
- Alr, Alanine racemase (COG0787; EC 5.1.1.1): C3E77_RS11380 (WP_108391738.1, 370 aa)
  L-alanine = D-alanine
